A KEGG organism pathway
Organism: Primulina tabacum (Eukaryotes > Plants > Eudicots > African violet family)
Genes are placed on KEGG's reference pathway by orthology. The organism may not use every step.
Only part of this genome's gene assignments is listed here.

## Interactions and regulation (reference wiring, genes placed by orthology)
- 142540641 [NCBP1]/142548997 [NCBP1] binds 142524321 [NCBP2] and 142518896 [UPF1]/142527296 [UPF1].
- 142525374 [CLP1] binds 142530080 [PCF11].
- The complex of 142553983 [CPSF3] + 142524375 [CPSF2] + 142521722 [CPSF4]/142530388 [CPSF4] binds the complex of 142517630 [PFS2] + 142531580 [WDR82] + 142544193 [PPP1C].
- 142551442 [SYMPK] binds the complex of 142540954 [CSTF1] + 142554170 [CSTF3].
- 142518100 [MSI]/142555798 [MSI] binds 142554191 [PABPC].
- 142524349 [ETF1] binds the complex of 142518896 [UPF1]/142527296 [UPF1] + 142556113 [UPF2] + 142517977 [UPF3]/142526608 [UPF3].
- 142528840 [SMG1] binds 142517854 [PPP2C] group (142517854 [PPP2C], 142520051 [PPP2C], 142520052 [PPP2C], 142522520 [PPP2C], 142526954 [PPP2C], 142530963 [PPP2C], 142534180 [PPP2C], 142538214 [PPP2C], 142543471 [PPP2C], 142551782 [PPP2C], 142553161 [PPP2C], 142540825 [PPP2R2], 142540446 [PPP2R3], 142548807 [PPP2R3], 142522582 [PPP2R5], 142527017 [PPP2R5], 142551830 [PPP2R5], 142555519 [PPP2R5]).
- 142528840 [SMG1] activates 142518896 [UPF1]/142527296 [UPF1] by phosphorylation and binding.

## Genes
- 142524349: eukaryotic peptide chain release factor subunit 1-3 [K03265]
- 142540825: serine/threonine protein phosphatase 2A 55 kDa regulatory subunit B beta isoform-like isoform X1 [K04354]
- 142517854: serine/threonine-protein phosphatase PP2A-2 catalytic subunit-like [K04382; EC 3.1.3.16]
- 142520051: serine/threonine-protein phosphatase PP2A-2 catalytic subunit-like isoform X1 [K04382; EC 3.1.3.16]
- 142520052: serine/threonine-protein phosphatase PP2A-2 catalytic subunit-like [K04382; EC 3.1.3.16]
- 142522520: serine/threonine-protein phosphatase PP2A-2 catalytic subunit-like [K04382; EC 3.1.3.16]
- 142526954: serine/threonine-protein phosphatase PP2A-2 catalytic subunit-like isoform X1 [K04382; EC 3.1.3.16]
- 142530963: serine/threonine-protein phosphatase PP2A-2 catalytic subunit-like [K04382; EC 3.1.3.16]
- 142534180: serine/threonine-protein phosphatase PP2A-2 catalytic subunit [K04382; EC 3.1.3.16]
- 142538214: serine/threonine-protein phosphatase PP2A catalytic subunit-like [K04382; EC 3.1.3.16]
- 142543471: serine/threonine-protein phosphatase PP2A-2 catalytic subunit [K04382; EC 3.1.3.16]
- 142551782: serine/threonine-protein phosphatase PP2A-2 catalytic subunit-like [K04382; EC 3.1.3.16]
- 142553161: serine/threonine-protein phosphatase PP2A-2 catalytic subunit [K04382; EC 3.1.3.16]
- 142551442: uncharacterized protein LOC142551442 isoform X1 [K06100]
- 142544193: serine/threonine-protein phosphatase PP1 [K06269; EC 3.1.3.16]
- 142528840: serine/threonine-protein kinase SMG1 [K08873; EC 2.7.11.1]
- 142540446: putative serine/threonine protein phosphatase 2A regulatory subunit B''delta [K11583]
- 142548807: serine/threonine protein phosphatase 2A regulatory subunit B''beta-like [K11583]
- 142522582: serine/threonine protein phosphatase 2A 57 kDa regulatory subunit B' theta isoform-like [K11584]
- 142527017: serine/threonine protein phosphatase 2A 57 kDa regulatory subunit B' beta isoform-like [K11584]
- 142551830: serine/threonine protein phosphatase 2A 57 kDa regulatory subunit B' beta isoform-like [K11584]
- 142555519: serine/threonine protein phosphatase 2A 57 kDa regulatory subunit B' kappa isoform-like [K11584]
- 142524244: ATP-dependent RNA helicase UAP56/SUB2 [K12812; EC 5.6.2.7]
- 142532607: ATP-dependent RNA helicase UAP56/SUB2 [K12812; EC 5.6.2.7]
- 142543111: ATP-dependent RNA helicase UAP56/SUB2 [K12812; EC 5.6.2.7]
- 142555409: ATP-dependent RNA helicase UAP56/SUB2 [K12812; EC 5.6.2.7]
- 142523431: apoptotic chromatin condensation inducer in the nucleus [K12875]
- 142534431: apoptotic chromatin condensation inducer in the nucleus [K12875]
- 142543127: RNA-binding protein 8A [K12876]
- 142555217: RNA-binding protein 8A [K12876]
- 142540359: protein mago nashi [K12877]
- 142548718: protein mago nashi [K12877]
- 142505477: THO complex subunit 4 [K12881]
- 142526171: THO complex subunit 4 [K12881]
- 142546534: THO complex subunit 4 [K12881]
- 142549317: THO complex subunit 4 [K12881]
- 142553461: THO complex subunit 4 [K12881]
- 142540641: nuclear cap-binding protein subunit 1 [K12882]
- 142548997: nuclear cap-binding protein subunit 1 [K12882]
- 142524321: nuclear cap-binding protein subunit 2 [K12883]
- 142519912: ATP-dependent RNA helicase [K13025; EC 5.6.2.7]
- 142527906: ATP-dependent RNA helicase [K13025; EC 5.6.2.7]
- 142505429: pinin [K13114]
- 142547036: pinin [K13114]
- 142554191: polyadenylate-binding protein 2-like [K13126]
- 142541151: serine/arginine repetitive matrix protein 1 [K13171]
- 142530968: partner of Y14 and mago [K14294]
- 142538932: partner of Y14 and mago [K14294]
- 142547247: histone deacetylase complex subunit SAP18 [K14324]
- 142550927: histone deacetylase complex subunit SAP18 [K14324]
- 142522555: RNA-binding protein with serine-rich domain 1 [K14325]
- 142518896: regulator of nonsense transcripts 1 [K14326; EC 5.6.2.5, 5.6.2.3]
- 142527296: regulator of nonsense transcripts 1 [K14326; EC 5.6.2.5, 5.6.2.3]
- 142556113: regulator of nonsense transcripts 2 [K14327]
- 142517977: regulator of nonsense transcripts 3 [K14328]
- 142526608: regulator of nonsense transcripts 3 [K14328]
- 142525142: polyadenylate-binding protein 1-like isoform X1 [K14396]
- 142540360: polyadenylate-binding protein 1-like [K14396]
- 142525374: polyribonucleotide 5'-hydroxyl-kinase [K14399; EC 2.7.1.78]
- 142530080: polyadenylation and cleavage factor homolog 4-like isoform X1 [K14400]
- 142524375: cleavage and polyadenylation specificity factor subunit 2 [K14402]
- 142553983: cleavage and polyadenylation specificity factor subunit 3 [K14403; EC 3.1.27.-]
- 142521722: LOW QUALITY PROTEIN: 30-kDa cleavage and polyadenylation specificity factor 30-like [K14404]
- 142530388: uncharacterized protein LOC142530388 isoform X1 [K14404]
- 142540954: cleavage stimulation factor subunit 1 [K14406]
- 142554170: cleavage stimulation factor subunit 3 [K14408]
- 142518100: heterogeneous nuclear ribonucleoprotein 1-like isoform X1 [K14411]
- 142555798: uncharacterized protein LOC142555798 [K14411]
- 142517878: uncharacterized protein LOC142517878 isoform X1 [K14416]
- 142531580: protein ANTHESIS POMOTING FACTOR 1 isoform X1 [K14962]
- 142517630: polyadenylation factor subunit 2 [K15542]
- 142546302: ATP-dependent RNA helicase DDX19/DBP5 [K18655; EC 5.6.2.7]
- 142542138: nucleoporin GLE1 [K18723]
- 142556349: nucleoporin GLE1 [K18723]

The pathway described above: mRNA surveillance pathway - Primulina tabacum
KEGG pathway ptab03015
Class: Genetic Information Processing > Translation

The mRNA surveillance pathway is a quality control mechanism that detects and degrades abnormal mRNAs. These pathways include nonsense-mediated mRNA decay (NMD), nonstop mRNA decay (NSD), and no-go decay (NGD). NMD is a mechanism that eliminates mRNAs containing premature translation-termination codons (PTCs). In vertebrates, PTCs trigger efficient NMD when located upstream of an exon junction complex (EJC). Upf3, together with Upf1 and Upf2, may signal the presence of the PTC to the 5'end of the transcript, resulting in decapping and rapid exonucleolytic digestion of the mRNA. In the NSD pathway, which targets mRNAs lacking termination codons, the ribosome is believed to translate through the 3' untranslated region and stall at the end of the poly(A) tail. NSD involves an eRF3-like protein, Ski7p, which is hypothesized to bind the empty A site of the ribosome and recruit the exosome to degrade the mRNA from the 3' end. NGD targets mRNAs with stalls in translation elongation for endonucleolytic cleavage in a process involving the Dom34 and Hbs1 proteins.
